Target: GCFC2
Organism: Homo sapiens
Evidence: text mining, prediction, high-throughput screens or automatic expansion of pathway diagrams; not curated as such by hand
Identifier: P16383
Protein name: Intron Large complex component GCFC2

Text-mined or predicted regulation:
1. Transcription factors without a cited paper, each regulates transcription of GCFC2: CEBPA, CTCF, ETS1, FOXA1, GATA3, HNF4A, MITF, PRDM14, STAT1, TFAP2C, TP53 [PAZAR, DoRothEA confidence D]; E2F4 [JASPAR, PAZAR, DoRothEA confidence C]; MYC [RegNetwork, TRED, DoRothEA confidence D]